L-tryptophan biosynthesis in Nocardioides mesophilus

Class: Amino-acid biosynthesis. Proteins placed by automatic annotation (unreviewed entries).

Sub-pathway: L-tryptophan from chorismate
Step 2 of 5: anthranilate phosphoribosyltransferase (EC 2.4.2.18). Genes: trpD (H9L09_01375, A0A7G9RC50)
  N-(5-phospho-beta-D-ribosyl)anthranilate + diphosphate = 5-phospho-alpha-D-ribose 1-diphosphate + anthranilate [RHEA:11768]
Step 4 of 5: indole-3-glycerol-phosphate synthase (EC 4.1.1.48). Genes: trpC (H9L09_00705, A0A7G9RGL7)
  1-(2-carboxyphenylamino)-1-deoxy-D-ribulose 5-phosphate + H(+) = (1S,2R)-1-C-(indol-3-yl)glycerol 3-phosphate + CO2 + H2O [RHEA:23476]
Step 5 of 5: tryptophan synthase (EC 4.2.1.20). Genes: trpA (H9L09_00695, A0A7G9RBT1), trpB (H9L09_00700, A0A7G9RBT2)
  (1S,2R)-1-C-(indol-3-yl)glycerol 3-phosphate + L-serine = D-glyceraldehyde 3-phosphate + L-tryptophan + H2O [RHEA:10532]
